External stimuli response > drought
Aquilegia oxysepala, MapMan bin assignment (PLAZA 5.0)

Identifier: 26.5
Parent bin: External stimuli response
Child terms with annotated genes: External stimuli response > drought > stomatal closure signalling (3)

External stimuli response > drought > stomatal closure signalling (3):
Aqoxy3G00419, Aqoxy3G03831, Aqoxy7G02572
